DNA IR-damage and cellular response via ATR (part 1 of 4)
Mus musculus pathway, WikiPathways WP4016
This pathway was inferred from Homo sapiens pathway WP4016.gpml (WP4016_r141198) with a 93.0% conversion rate.
Classified as: altered double-strand DNA repair pathway; G2/M checkpoint pathway; G1/S DNA damage checkpoint pathway; ATM and Rad3-related (ATR) signaling pathway; Seckel syndrome; altered single-strand DNA repair pathway; skin cancer; cancer

In fission yeast, the rad3 gene product plays a critical role in sensing DNA structure defects and activating damage response pathways. A structural homologue of rad3 in humans has been identified based on sequence similarity in the protein kinase domain.  ATR (for Ataxia Telangiectasia and Rad3-related) is considered the mammalian counterpart of yeast rad3, Mec1p, and fruit fly Mei-41, proteins involved in DNA damage responses.
The ATR protein is a member of the phosphoinositide 3-kinase related kinase family and plays an important role in UV-induced DNA damage checkpoint response and its role as a signal transducer in cell cycle checkpoint has been well established.  Even though it is currently unclear whether ATR functions as a damage sensor, recent evidence shows that ATR may function as an initial sensor in the DNA damage checkpoint response.  Moreover, it has been found that ATR is a DNA-binding protein with higher affinity to UV-damaged than undamaged DNA.  In addition, damaged DNA stimulates the kinase activity of ATR to a significantly higher level than undamaged DNA.
ATR is structurally related to ATM (for Ataxia Telangiectasia Mutated) as well as the yeast PIK family members Mec1p and Rad3.  Mec1p and Rad3 participate in checkpoint pathways induced by DNA replication blocks, DNA strand breaks, and other chromosomal abnormalities, which implies that ATR performs similar functions in mammalian cells.  Reports have demonstrated that overexpression of a catalytically inactive version of ATR (ATRki) in human fibroblasts caused hypersensitivity to gamma-radiation and hydroxyurea and abrogation of the radiation-induced G2 checkpoint.  The checkpoint defects observed in ATR-overexpressing cells resemble those found in AT cells.
Additionally, ATR functions as an upstream regulator of p53 phosphorylation in DNA-damaged cells.  ATR phosphorylates p53 at both Ser-15 and Ser-37 in vitro, suggesting that ATR is directly involved in the modification of p53 in DNA-damaged cells.  Recent reports concerning ATM, suggest that ATR and ATM play both overlapping and independent roles in the phosphorylation of p53 during cellular exposure to genotoxic stress.
Atr is localized to the nuclei of primary spermatocytes, cells that are undergoing meiosis I.  It has been demonstrated that both Atr and Atm proteins have associated protein kinase activity, consistent with their primary structures.  Additionally, Atr and Atm show specific association with chromosomes in cells that are in early meiosis I as demonstrated by antibody localization on surface-spread spermatocytes.  Both the Atr and Atm proteins are present at pairing forks in meiotic prophase as chromosomes synapse; however, they do not colocalize, instead they occupy complementary positions: Atr localizes along unsynapsed chromosome axes and Atm interacts with synapsed axes.
Meanwhile ATM is activated by damage-induced rapid intermolecular autophosphorylation prior relocalization to sites of DNA breaks, ATR activation seems to require single-stranded DNA (ssDNA) coated with replication protein A.  The recruitment of ATR to damage sites appears to be mediated by an ATR-interacting protein that forms a stable complex with the vast majority of ATR in human cells.

How the pathway is wired (the order is not curated; it follows the arrows of the diagram):
1. Ionizing radiation (IR) -> DNA DSBs [nucleus] (dashed line; PMID 23849169, 25813721, 14566050)
2. DNA DSBs [nucleus] stimulates ssDNA [nucleus] (PMID 17312392)
3. DNA DSBs [nucleus] stimulates Parp1 [nucleus]
4. ssDNA [nucleus] stimulates Rad52 [nucleus] (PMID 11454867)
5. ssDNA [nucleus] catalyses ssDNA (Rpa1) (PMID 18644834)
6. ssDNA [nucleus] stimulates Rpa1 [nucleus] (PMID 18082599)
7. Rad52 [nucleus] -> [DNA repair] (dashed line)
8. Rad52 [nucleus] stimulates Rad51 [nucleus] (PMID 10448035)
9. Rad51 [nucleus] stimulates Rad52 [nucleus] (PMID 10448035)
10. Rad51 [nucleus] binds Brca2 [nucleus]
11. Brca2 [nucleus] catalyses Brca2:Fancd2 complex
12. Brca2:Fancd2 complex -> [DNA repair] (dashed line)
13. ssDNA (Rpa1) stimulates Rad17 [nucleus] (PMID 18082599)
14. Rad17 [nucleus] -> [Cell cycle checkpoint activation] (dashed line; PMID 15235112, 15538388, 11687627)
15. Rad17 [nucleus] stimulates Rad9a:Rad1:Hus1 complex (PMID 18082599)
16. Rad9a:Rad1:Hus1 complex stimulates Polb [nucleus] (PMID 15314187)
17. Rad9a:Rad1:Hus1 complex stimulates Topbp1 [nucleus] (PMID 17636252)
18. Polb [nucleus] -> [DNA repair] (dashed line; PMID 9207062)
19. Topbp1 [nucleus] stimulates Atr:Atrip (Gm53191) complex (PMID 16530042, 18769153)
20. Topbp1 [nucleus] stimulates Rad9a:Rad1:Hus1 complex (PMID 19652550)
21. Topbp1 [nucleus] stimulates Atr [nucleus] (PMID 18066086, 16285702, 18769153)
22. Topbp1 [nucleus] stimulates Cdc45 [nucleus] (PMID 17887956)
23. Atr:Atrip (Gm53191) complex stimulates Rad17 [nucleus] (PMID 12919958)
24. Atr [nucleus] -| Exo1 [nucleus] (PMID 18048416)
25. Atr [nucleus] -| Clspn [nucleus] (PMID 18077418, 18309293)
26. Atr [nucleus] stimulates Rpa2 [nucleus] (PMID 19440044)
27. Atr [nucleus] -| Upf1 [nucleus] (PMID 12147700)
28. Atr [nucleus] stimulates Tdp1 [nucleus] (PMID 20009512)
29. Atr [nucleus] stimulates Fanca [nucleus] (PMID 19109555)
30. Atr [nucleus] stimulates Fanci [nucleus] (PMID 18931676)
31. Atr [nucleus] stimulates Poln [nucleus] (PMID 21242293)
32. Atr [nucleus] stimulates Herc2 [nucleus] (PMID 20023648)
33. Atr [nucleus] stimulates Xpa [nucleus] (PMID 19586908, 18594563)
34. Atr [nucleus] stimulates E2f1 [nucleus] (PMID 20413589)
35. Atr [nucleus] stimulates Chek1 [nucleus] (PMID 10859164, 11090622, 15279789, 16431910, 12781359, 12766152, 16360315, 11390642, 15272308)
36. Atr [nucleus] stimulates Fancd2 [nucleus] (PMID 16943440)
37. Atr [nucleus] stimulates Rad17 [nucleus] (PMID 11418864)
38. Atr [nucleus] catalyses Atr:Atrip (Gm53191) complex
39. Atr [nucleus] stimulates Rad9a:Rad1:Hus1 complex (PMID 16436514)
40. Atr [nucleus] stimulates Smc1a [nucleus] (PMID 18077418, 16087684)
41. Atr [nucleus] stimulates Mcm2 [nucleus] (PMID 20023648)
42. Atr [nucleus] stimulates Dclre1a [nucleus] (PMID 15456891)
43. Atr [nucleus] stimulates Rfwd3 [nucleus] (PMID 17478428, 21558276)
44. Atr [nucleus] stimulates Uimc1 [nucleus] (PMID 18519686)
45. Atr [nucleus] stimulates Smarcc2 [nucleus] (PMID 19525936)
46. Atr [nucleus] stimulates Prkdc [nucleus] (PMID 18077418, 16908529)
47. Atr [nucleus] stimulates Smarcal1 [nucleus] (PMID 21558276)
48. Atr [nucleus] stimulates H2ax [nucleus] (PMID 12919958)
49. Atr [nucleus] stimulates Brca1 [nucleus] (PMID 12773400, 17478428, 20936109)
50. Atr [nucleus] stimulates Cep164 [nucleus] (PMID 18283122)
51. Atr [nucleus] -| Plk1 [nucleus] (PMID 12147700)
52. Atr [nucleus] -| Ikbkg [nucleus] (PMID 21872579)
53. Atr [nucleus] stimulates Atm [nucleus] (PMID 17124492)
54. Atr [nucleus] stimulates Sp1 [nucleus] (PMID 18619531)
55. Atr [nucleus] -| Bcl6 [nucleus] (PMID 17558410)
56. Atr [nucleus] stimulates Trp53 [nucleus] (PMID 9733515, 9843217, 9733514)
57. Exo1 [nucleus] -> [DNA repair] (dashed line)
58. Clspn [nucleus] -> [Cell cycle checkpoint activation] (dashed line)
59. Rpa2 [nucleus] -> [Cell cycle checkpoint activation] (dashed line)
60. Rpa2 [nucleus] -> [DNA repair] (dashed line)
61. Upf1 [nucleus] -> [DNA repair] (dashed line)
62. Tdp1 [nucleus] -> [DNA repair] (dashed line)
63. Fanca [nucleus] -> [Cell cycle checkpoint activation] (dashed line)
64. Fanca [nucleus] -> [DNA repair] (dashed line)
65. Fanci [nucleus] -> [DNA repair] (dashed line)
66. Poln [nucleus] -> [DNA repair] (dashed line)
67. Herc2 [nucleus] -> [DNA repair] (dashed line)
68. Xpa [nucleus] -> [DNA repair] (dashed line)
69. E2f1 [nucleus] stimulates Rad51 [nucleus] (PMID 16223874)
70. E2f1 [nucleus] stimulates Brca1 [nucleus] (PMID 18660752, 18319725)
71. Brca1 [nucleus] stimulates Rbbp8 [nucleus]
72. Brca1 [nucleus] catalyses Bard1:Uimc1:Brca1 complex
73. Brca1 [nucleus] -> [G2/M-phase checkpoint] (dashed line)
74. Rbbp8 [nucleus] stimulates Mre11a:Rad50:Nbn complex
75. Mre11a:Rad50:Nbn complex -> [DNA repair] (dashed line)
76. Mre11a:Rad50:Nbn complex stimulates Recql5 [nucleus] (PMID 19270065)
77. Mre11a:Rad50:Nbn complex stimulates Rbbp8 [nucleus]
78. Mre11a:Rad50:Nbn complex -> [Damage processing] (dashed line)
79. Recql5 [nucleus] -| Rad51 [nucleus] (PMID 20348101)
80. Chek1 [nucleus] stimulates Rad51 [nucleus] (PMID 18285803)
81. Chek1 [nucleus] -| Cdc25c [nucleus] (PMID 18285803)
82. Cdc25c [nucleus] -> [M-phase progression] (dashed line; PMID 8119945)
83. Cdc25c [nucleus] stimulates Trp53 [nucleus]
84. Trp53 [nucleus] is required for Pcna [nucleus] (PMID 7915517)
85. Pcna [nucleus] -> DNA Polymerase delta tetramer [nucleus] (dashed line; PMID 9038370)
86. DNA Polymerase delta tetramer [nucleus] -> [Damage processing] (dashed line)
87. Fancd2 [nucleus] catalyses Brca2:Fancd2 complex
88. Smc1a [nucleus] -> [Intra-S-phase checkpoint mediated arrest of cell cycle progression] (dashed line)
89. Mcm2 [nucleus] -> [Intra-S-phase checkpoint mediated arrest of cell cycle progression] (dashed line)
90. Dclre1a [nucleus] -> [Intra-S-phase checkpoint mediated arrest of cell cycle progression] (dashed line)
91. Rfwd3 [nucleus] -> [G1/S boundary activation] (dashed line)
92. Uimc1 [nucleus] catalyses Bard1:Uimc1:Brca1 complex
93. Uimc1 [nucleus] stimulates Brca1 [nucleus]
94. Smarcc2 [nucleus] -> [Damage processing] (dashed line)
95. Prkdc [nucleus] -> [Damage processing] (dashed line)
96. Smarcal1 [nucleus] -> [Damage processing] (dashed line)
97. H2ax [nucleus] -> Mcph1 [nucleus] (dashed line)
98. H2ax [nucleus] catalyses H2ax:Mdc1 complex
99. H2ax [nucleus] stimulates Mdc1 [nucleus] (PMID 12607005)
100. H2ax [nucleus] stimulates Mcph1 [nucleus] (PMID 17599047)
101. Mcph1 [nucleus] -> [DNA repair] (dashed line; PMID 15199523, 12046007, 15220350)
102. H2ax:Mdc1 complex -> Rnf8 [nucleus] (dashed line; PMID 18001824)
103. H2ax:Mdc1 complex stimulates BLM [nucleus] (PMID 18644834)
104. Rnf8 [nucleus] -> [DNA repair] (dashed line; PMID 18001824, 19203579, 21857671, 18006705, 18001825)
105. BLM [nucleus] -> [DNA repair] (dashed line; PMID 12019152)
106. BLM [nucleus] stimulates Trp53 [nucleus]
107. BLM [nucleus] catalyses BLM:Rmi1:Top3a complex
108. BLM [nucleus] catalyses RecQ-like helicases [nucleus]
109. Mdc1 [nucleus] stimulates Rnf8 [nucleus] (PMID 18001824)
110. Mdc1 [nucleus] catalyses H2ax:Mdc1 complex (PMID 16377563, 15201865)
111. Mdc1 [nucleus] stimulates Trp53bp1 [nucleus] (PMID 16009723)
112. Trp53bp1 [nucleus] stimulates Trp53 [nucleus] (PMID 17634560)
113. Mcph1 [nucleus] stimulates Trp53bp1 [nucleus]
114. Cep164 [nucleus] -> [G2/M-phase checkpoint] (dashed line)
115. Plk1 [nucleus] -> [G2/M-phase checkpoint] (dashed line)
116. Ikbkg [nucleus] -> [Cellular response to DNA damage] (dashed line)
117. Atm [nucleus] stimulates E2f1 [nucleus] (PMID 11459832)
118. Atm [nucleus] stimulates Fancd2 [nucleus] (PMID 12612651)
119. Atm [nucleus] stimulates H2ax [nucleus] (PMID 16531125, 18285803)
120. Atm [nucleus] stimulates Mdc1 [nucleus] (PMID 18006705)
121. Atm [nucleus] stimulates Trp53 [nucleus] (SPIKE 00006; PMID 9925639)
122. Bcl6 [nucleus] -> [Cellular response to DNA damage] (dashed line)
123. Cdc45 [nucleus] -> [G1/S boundary activation] (dashed line; PMID 16912045)
124. Rpa1 [nucleus] stimulates Fen1 [nucleus] (PMID 15592449)
125. Rpa1 [nucleus] catalyses ssDNA (Rpa1)
126. Rpa1 [nucleus] stimulates Atr:Atrip (Gm53191) complex (PMID 15743907)
127. Rpa1 [nucleus] -> Brip1 [nucleus]
128. Fen1 [nucleus] -> [DNA repair] (dashed line)
129. Brip1 [nucleus] -> DNA Polymerase delta tetramer [nucleus] (dashed line)
130. Brip1 [nucleus] -> Brca1 [nucleus]
131. Parp1 [nucleus] stimulates Mre11a [nucleus]
132. Mre11a [nucleus] catalyses Mre11a:Rad50:Nbn complex
133. CycB [nucleus] catalyses CycB:Cdk1 complex
134. CycB:Cdk1 complex -| Brca2 [nucleus]
135. CycA [nucleus] catalyses CycA:Cdk2 complex
136. CycA:Cdk2 complex -| Brca2 [nucleus]
137. CycA:Cdk2 complex stimulates Atrip (Gm53191) [nucleus] (PMID 20932174, 17638878)
138. Atrip (Gm53191) [nucleus] catalyses Atr:Atrip (Gm53191) complex
139. Atrip (Gm53191) [nucleus] stimulates Topbp1 [nucleus] (PMID 18769153)
140. Atrip (Gm53191) [nucleus] stimulates Brca1 [nucleus] (PMID 17616665)
141. Cdk1 [nucleus] catalyses CycB:Cdk1 complex
142. Palb2 [nucleus] stimulates Brca2 [nucleus]
143. Cdk2 [nucleus] catalyses CycA:Cdk2 complex
144. Sem1 [nucleus] stimulates Brca2 [nucleus]
145. Foxm1 [nucleus] stimulates Brca2 [nucleus]
146. Usp1 [nucleus] -| Fancd2 [nucleus] (PMID 16633336)
147. Mlh1 [nucleus] stimulates Atr:Atrip (Gm53191) complex (PMID 16713580)
148. Rad1 [nucleus] catalyses Rad9a:Rad1:Hus1 complex
149. Rad9a [nucleus] catalyses Rad9a:Rad1:Hus1 complex
150. Rad50 [nucleus] catalyses Mre11a:Rad50:Nbn complex
151. Hus1 [nucleus] catalyses Rad9a:Rad1:Hus1 complex
152. Ppm1d [nucleus] -> [Cell cycle checkpoint activation] (dashed line)
153. Ppm1d [nucleus] -| Atr [nucleus] (PMID 17939684)
154. Rbbp8 [nucleus] stimulates Atr [nucleus] (PMID 17965729)
155. Nbn [nucleus] -> Mre11a:Rad50:Nbn complex (dashed line)
156. Nbn [nucleus] catalyses Mre11a:Rad50:Nbn complex
157. Clk2 [nucleus] stimulates Atr [nucleus] (PMID 19097996)
158. Xrcc5 [nucleus] stimulates Atrip (Gm53191) [nucleus] (PMID 18285803)
159. Msh2 [nucleus] stimulates Atr [nucleus] (PMID 21285353)
160. Pml [nucleus] stimulates Topbp1 [nucleus]
161. Eef1e1 [nucleus] stimulates Atr [nucleus] (PMID 18066086)
162. Bard1 [nucleus] catalyses Bard1:Uimc1:Brca1 complex
163. Abraxas1 [nucleus] catalyses Bard1:Uimc1:Brca1 complex
164. Abraxas1 [nucleus] binds Brca1 [nucleus]
165. Chek2 [nucleus] -| Cdc25c [nucleus]
166. Chek2 [nucleus] stimulates Brca1 [nucleus]
167. Brcc3 [nucleus] catalyses Bard1:Uimc1:Brca1 complex
168. Ube2d2a [nucleus] stimulates Brca1 [nucleus]
169. Wrn [nucleus] stimulates DNA Polymerase delta tetramer [nucleus]
170. Wrn [nucleus] catalyses RecQ-like helicases [nucleus]
171. Rmi1 [nucleus] catalyses BLM:Rmi1:Top3a complex
172. Mdm2 [nucleus] -| Trp53 [nucleus] (stimulated by Trim28 [nucleus]; PMID 15364927, 15838523, 12167711, 20639885, 19579266)
173. Top3a [nucleus] catalyses BLM:Rmi1:Top3a complex
174. Recql [nucleus] catalyses RecQ-like helicases [nucleus]
175. Recql4 [nucleus] catalyses RecQ-like helicases [nucleus]

Members (82): Atr, Rpa2, Rbbp8, Mcph1, Rfwd3, Rad51, E2f1, Fanci, Msh2, Trp53bp1, Ppm1d, Prkdc, Mre11a, Pcna, Mdc1, Chek1, Fanca, Trp53, Ube2d2a, Usp1, Clspn, Smarcal1, Mdm2, Smc1a, Smarcc2, Xpa, Upf1, Rad50, Nbn, Poln, Mcm2, Herc2, Rad52, Rad17, Cep164, Bcl6, Chek2, Xrcc5, Sp1, Polb, Brca2, Exo1, Eef1e1, Tdp1, Trim28, Rad9a, Plk1, Mlh1, Brca1, Dclre1a, Ikbkg, Clk2, Atm, H2ax, Rnf8, Cdc25c, Fancd2, Uimc1, Topbp1, Pml, Rpa1, Brip1, Rad1, Hus1, Bard1, Brcc3, Abraxas1, Cdc45, Recql5, Wrn, Recql4, Recql, Rmi1, Top3a, Parp1, Gm53191, Sem1, Foxm1, Palb2, Cdk2, Cdk1, Fen1

Linked pathways: M-phase progression; Intra-S-phase checkpoint mediated arrest of cell cycle progression; DNA repair; Cell cycle checkpoint activation; G2/M-phase checkpoint; Damage processing; G1/S boundary activation; Cellular response to DNA damage
Diagram labels: Legend; Translocation path; Relation to path; Relation to path (intermediate steps not shown); Path to process; Stimulation path; Inhibition path; Intermediate paths not shown; Member of the group; ATR-ATRIP complex; 9-1-1 complex; MRN complex; UIMCI-BRCA1-BARD1 complex; BLM complex
Notes on components:
- Atr: From Pathway: SPIKE 00003
Literature for components:
- Atr: PMID 8610130, 8843195, 9925639, 10608806, 11418864, 11721054, 12526805, 12814551, 12791985
- Rpa2: PMID 2406247, 7700386, 8702565, 9430682, 9765279, 15205463, 17959650, 20154705, 24332808, 27723717
- Rbbp8: PMID 10764811, 10910365, 15485915, 16818604, 16581787, 17965729, 19202191, 19759395, 20064462, 20829486
- Mcph1: PMID 12046007, 15199523, 15220350
- Rfwd3: PMID 20173098, 21504906, 21558276
- Rad51: PMID 26253028, 20413593, 12205100, 18417535
- E2f1: PMID 8964493, 7958836, 7969176, 8170954, 7838523, 12717439
- Fanci: PMID 17412408, 17460694, 17452773, 19111657, 19589784
- Msh2: PMID 7923193, 8769132, 9822680, 9822679, 9564049, 10078208, 10660545, 15064730, 17611581, 21120944
- Trp53bp1: PMID 11331310, 12364621, 17553757, 12447382, 12697768, 12824158
- Ppm1d: PMID 15870257, 16311512, 21283629
- Prkdc: PMID 9766667, 9679063, 9435225, 12649176, 15574326, 14734805
- Mre11a: PMID 15064416, 11741547, 9705271, 9651580
- Pcna: PMID 2882507, 2565339, 17115032, 11784855, 15149598, 18948756
- Mdc1: PMID 14695167, 12607003, 15201865, 15377652
- Chek1: PMID 18317453, 18510930, 15650047, 15659650, 14988723, 14559997, 12676925, 12676583, 11821419, 9278511
- Fanca: PMID 8896563, 12724401, 15299030, 18550849, 10373536, 10468606, 10551855, 11063725, 11157805, 11726552, 12354784
- Trp53: PMID 4006916, 2946935, 3025664, 8632903
- Ube2d2a: PMID 10329681, 15247280, 15280377, 16628214, 17588522, 20061386
- Usp1: PMID 9806842, 15694335
- Clspn: PMID 12766152, 15190204, 15226314, 15096610, 15707391
- Smarcal1: PMID 19793861, 19793862, 18974355
- Mdm2: PMID 15315825, 9450543, 10722742
- Smc1a: PMID 11877377
- Smarcc2: PMID 8804307, 10078207, 11018012, 12192000, 16199878, 16601680, 23030715, 23540691, 27611684
- [Intra-S-phase checkpoint mediated arrest of cell cycle progression]: PMID 23333306
- Xpa: PMID 19197159, 9699634, 10563794
- BLM: PMID 7585968, 9388480, 11916980
- Upf1: PMID 11163187, 10999600, 16086026, 18172165, 21145460, 21419344
- Rad50: PMID 12384589, 11741547, 10888888, 9651580
- Nbn: PMID 9590180, 9590181, 9933573, 10839544, 10888888, 15616588, 16467875, 11325820
- Poln: PMID 12794064, 16787914, 17118716, 19908865, 19995904, 20102227
- Mcph1: PMID 15220350, 16479174, 22139841, 22154951, 22908299
- Mcm2: PMID 8175912, 16899510, 26196677
- Herc2: PMID 18172690, 22508508, 20304803
- Rad52: PMID 21804533, 19338310, 12883740, 12750383, 12370410, 12191481, 17525332, 12379650, 10673031, 7526206, 7774019
- Rad17: PMID 15235112, 15538388, 14500819, 11687627, 11418864, 10208430
- Cep164: PMID 17954613, 18283122, 23348840
- Bcl6: PMID 9649500, 10981963, 12414651, 12402037, 12504096, 15577913, 17828269, 16142238, 18212045, 23166356
- Chek2: PMID 9836640, 9889122, 12717439, 15279791, 17715138, 17101782, 18644861, 18317453, 12607004
- Xrcc5: PMID 7957065, 8621488, 12145306, 20383123, 22442688
- Sp1: PMID 21798247, 3142690, 10391891, 11371615, 17049555, 16478997, 18239466, 18619531, 19193796
- Polb: PMID 9207062, 9572863, 21362556
- Exo1: PMID 9685493, 10364235, 10608837, 12414623, 11809771, 11842105, 12704184, 14636568, 15225546
- Eef1e1: PMID 15680327, 18343821, 19024604, 21789020, 22867704, 24104880, 25465621, 25609649
- Tdp1: PMID 12023295, 15111055, 15811850, 16141202, 12470949
- Trim28: PMID 8769649, 17178852, 16862143, 17704056, 20858735
- Rad9a: PMID 8943031, 12709442, 10359610, 10777662, 10713044, 10884395, 11971963, 15871698, 15314187, 15897895, 11278446, 11551919, 12228248, 12734188, 16365875, 16814252
- Plk1: PMID 8991084, 11202906, 12207013, 12447691, 12852856, 12939256, 14734534, 15661742, 16247472, 16980960, 18615013, 19473992, 20671765
- Mlh1: PMID 16873062, 18206974, 20020535, 21120944, 9311737
- Brca1: PMID 11836499, 23680151, 20364141, 7545954, 7939630, 12215251, 23200932, 23747889, 23802008, 23519070, 23388117, 22991823, 22522501
- Dclre1a: PMID 15542852, 12446782, 17804464, 18848520, 26582912
- Ikbkg: PMID 14695475, 16547522, 19033441, 19854139, 20724660, 19185524, 16794254, 21309033, 22517901, 24100029
- Clk2: PMID 9637771, 10480872, 19168442
- Atm: PMID 17715138, 9735376, 9363685, 8589678, 8665503, 9199932, 7792600, 8521392, 8969240, 9050866
- H2ax: PMID 22704343, 20493860, 19707781, 18804552, 17622968, 12963833
- [DNA repair]: PMID 22743550, 21737170, 21329706, 20004154, 7488937
- Rnf8: PMID 18001824, 21857671, 18001825
- [Cell cycle checkpoint activation]: PMID 20515729, 20006736, 16903208, 21963855, 22083606
- [G2/M-phase checkpoint]: PMID 7606819, 9052673, 17088560
- DNA Polymerase delta tetramer: PMID 9518481
- Cdc25c: PMID 2195549, 12857880, 17097061
- Fancd2: PMID 11239453, 11239454, 12239151, 12086603, 14517836, 15314022, 15115758, 15671039, 15454491, 15377654
- Brca2: PMID 8524414, 8589730, 15115758, 15199141, 17525332, 18317453, 20729858, 8640235, 8640237
- Uimc1: PMID 12080054, 17621610, 17525340, 17525341, 17525342, 19328070, 19202061, 24627472
- Topbp1: PMID 9461304, 10498869, 11395493, 15138768, 16530042, 21659603, 12810625, 18519640
- Pml: PMID 9756909, 10684855, 11025664, 11432836, 12402044, 15195100, 15356634, 17030982, 16912307, 17081985, 18298799, 17173041, 18509536, 19567472, 21475307, 21501958, 21172801, 21198351, 21161613, 22237204, 22002537, 22589541, 23007646, 22886304, 15940266, 9452416
- Rpa1: PMID 2050703, 7700386, 9765279, 17765923, 17959650, 20705237, 8990123, 10526407, 11157767, 14605214, 15279788, 7697716, 9430682, 27723717, 19996105, 12791985
- Brip1: PMID 11301010, 14983014, 16153896, 16116421, 20639400
- Rad1: PMID 9716408, 9828139, 10359610, 15897895, 19535328
- Hus1: PMID 10777662, 10359610, 11077446, 15314187, 12228248, 15122316, 18156970
- Bard1: PMID 10477523, 12890688, 14976165, 11573085, 15782130
- Brcc3: PMID 14636569, 16707425, 20656690
- Abraxas1: PMID 17525340, 17643121, 17643122, 18077395, 19261749, 19261748, 26778126, 22357538
- Cdc45: PMID 9660782, 25933514, 16912045, 17608804, 17767920, 17887956, 23364835, 24293646
- Recql5: PMID 20643585, 20348101, 20231364, 22973052, 22013166, 23715498, 23748380
- Wrn: PMID 11863428, 17563354, 18596042, 19652551, 19283071, 21639834, 16622405
- Recql4: PMID 15317757, 9878247, 10552928, 11032027, 15221963, 15960976, 16617241
- Recql: PMID 7961977, 8056767, 15886194, 12419324, 12419808, 15096578, 16260474, 15899892, 17227144
- Rmi1: PMID 15775963, 16595695, 16537486
- Top3a: PMID 8622991, 20445207, 12209014, 16546998, 18418389, 24526736
- Parp1: PMID 17396150, 18172500, 19344625, 19661379, 23230272, 27067600
- Atrip (Gm53191): PMID 11721054, 12791985, 15451423, 15527801, 15743907, 16027118, 23345434
- Sem1: PMID 15117943, 18775730, 10373512, 12228710, 27428775, 27342858, 16189514, 16205630, 24811749
- Foxm1: PMID 17101782, 19160488, 20360045
- Palb2: PMID 16793542, 19423707, 19369211, 20871615, 20871616, 22941656, 24485656
- CycA: PMID 1332913, 2564316, 10320477, 10556074, 11027291, 11166174, 11350926, 11369231, 11865064, 12537559, 17194776, 17314514, 1840259
- Cdk2: PMID 9030781, 10499802, 11051553, 18372919, 20147522, 20079829, 20195506, 19966300, 21319273, 17495531
- CycB: PMID 2139805, 10205172, 10556074, 10679321, 12537559, 1393148, 14681192, 1531147, 17194776, 2142452
- Cdk1: PMID 9030781, 16371510, 18480403, 18356527, 20171170, 20360007, 20937773, 16236519
- Fen1: PMID 7961795, 8621570, 10744741, 11986308, 18443037, 20729856
- Rbbp8: PMID 10764811, 10910365, 15485915, 16818604, 16581787, 17965729, 19202191, 20064462, 20829486
References:
- Shimada N et al. (2008) Modulation of M2-type pyruvate kinase activity by the cytoplasmic PML tumor suppressor protein. Genes Cells. PMID 18298799
- Kumagai A et al. (2000) Claspin, a novel protein required for the activation of Chk1 during a DNA replication checkpoint response in Xenopus egg extracts. Mol Cell. PMID 11090622
- Gilmore-Hebert M et al. (2010) Interactions of ErbB4 and Kap1 connect the growth factor and DNA damage response pathways. Mol Cancer Res. PMID 20858735
- Jeffers LJ et al. (2008) Distinct BRCT domains in Mcph1/Brit1 mediate ionizing radiation-induced focus formation and centrosomal localization. Oncogene. PMID 17599047
- Wang W et al. (1996) Diversity and specialization of mammalian SWI/SNF complexes. Genes Dev. PMID 8804307
- Takahisa M et al. (1992) Structure of the Drosophila melanogaster gene encoding cyclin A. Gene. PMID 1332913
- Mordes DA et al. (2008) TopBP1 activates ATR through ATRIP and a PIKK regulatory domain. Genes Dev. PMID 18519640
- Lo Ten Foe JR et al. (1996) Expression cloning of a cDNA for the major Fanconi anaemia gene, FAA. Nat Genet. PMID 8896563
- Cliby WA et al. (1998) Overexpression of a kinase-inactive ATR protein causes sensitivity to DNA-damaging agents and defects in cell cycle checkpoints. EMBO J. PMID 9427750
- Schwendener S et al. (2010) Physical interaction of RECQ5 helicase with RAD51 facilitates itsanti-recombinase activity. J Biol Chem. PMID 20348101
- Yamane K et al. (2003) Both DNA topoisomerase II-binding protein 1 and BRCA1 regulate the G2-M cell cycle checkpoint. Cancer Res. PMID 12810625
- Chen Y et al. (2004) Chk1 in the DNA damage response: conserved roles from yeasts to mammals. DNA Repair (Amst). PMID 15279789
- Ranuncolo SM et al. (2007) Bcl-6 mediates the germinal center B cell phenotype and lymphomagenesis through transcriptional repression of the DNA-damage sensor ATR. Nat Immunol. PMID 17558410
- Varon R et al. (1998) Nibrin, a novel DNA double-strand break repair protein, is mutated in Nijmegen breakage syndrome. Cell. PMID 9590180
- Hurley PJ et al. (2007) ATM and ATR: components of an integrated circuit. Cell Cycle. PMID 17312392
- Dart DA et al. (2004) Recruitment of the cell cycle checkpoint kinase ATR to chromatin during S-phase. J Biol Chem. PMID 14871897
- Mascle X et al. (2003) Point mutations in BCL6 DNA-binding domain reveal distinct roles for the six zinc fingers. Biochem Biophys Res Commun. PMID 12504096
- Smits VA et al. (2010) Mechanisms of ATR-mediated checkpoint signalling. Front Biosci (Landmark Ed). PMID 20515729
- Zhong S et al. (2000) Promyelocytic leukemia protein (PML) and Daxx participate in a novel nuclear pathway for apoptosis. J Exp Med. PMID 10684855
- Lee S et al. (2014) miR-543 and miR-590-3p regulate human mesenchymal stem cell aging via direct targeting of AIMP3/p18. Age (Dordr). PMID 25465621
- Wu-Baer F et al. (2003) The BRCA1/BARD1 heterodimer assembles polyubiquitin chains through an unconventional linkage involving lysine residue K6 of ubiquitin. J Biol Chem. PMID 12890688
- Garcia-Cruz R et al. (2010) Dynamics of cohesin proteins REC8, STAG3, SMC1 beta and SMC3 are consistent with a role in sister chromatid cohesion during meiosis in human oocytes. Hum Reprod. PMID 20634189
- Reinemund J et al. (2009) Poly(ADP-ribose) polymerase-1 (PARP-1) transcriptionally regulates angiotensin AT2 receptor (AT2R) and AT2R binding protein (ATBP) genes. Biochem Pharmacol. PMID 19344625
- Gerhardt J et al. (2015) Human DNA helicase B interacts with the replication initiation protein Cdc45 and facilitates Cdc45 binding onto chromatin. Exp Cell Res. PMID 25933514
- Lehner CF et al. (1991) Exploring the role of Drosophila cyclin A in the regulation of S phase. Cold Spring Harb Symp Quant Biol. PMID 1840259
- Sidi S et al. (2008) Chk1 suppresses a caspase-2 apoptotic response to DNA damage that bypasses p53, Bcl-2, and caspase-3. Cell. PMID 18510930
- Ramachandran V et al. (2007) Cyclin A degradation employs preferentially used lysines and a cyclin box function other than Cdk1 binding. Cell Cycle. PMID 17314514
- Zhang AH et al. (2002) Molecular cloning of a splicing variant of human RECQL helicase. Biochem Biophys Res Commun. PMID 12419324
- Liu Q et al. (2000) Chk1 is an essential kinase that is regulated by Atr and required for the G(2)/M DNA damage checkpoint. Genes Dev. PMID 10859164
- Bochkareva E et al. (2001) Structure of the major single-stranded DNA-binding domain of replication protein A suggests a dynamic mechanism for DNA binding. EMBO J. PMID 11157767
- Sangrithi MN et al. (2005) Initiation of DNA replication requires the RECQL4 protein mutated in Rothmund-Thomson syndrome. Cell. PMID 15960976
- Sartori AA et al. (2007) Human CtIP promotes DNA end resection. Nature. PMID 17965729
- Bekker-Jensen S et al. (2010) HERC2 coordinates ubiquitin-dependent assembly of DNA repair factors on damaged chromosomes. Nat Cell Biol. PMID 20023648
- Ahel I et al. (2008) Poly(ADP-ribose)-binding zinc finger motifs in DNA repair/checkpoint proteins. Nature. PMID 18172500
- Debec A et al. (1992) Cyclin B is associated with centrosomes in Drosophila mitotic cells. Biol Cell. PMID 1393148
- Singleton MR et al. (2002) Structure of the single-strand annealing domain of human RAD52 protein. Proc Natl Acad Sci U S A. PMID 12370410
- Stokes MP et al. (2007) Profiling of UV-induced ATM/ATR signaling pathways. Proc Natl Acad Sci U S A. PMID 18077418
- Mullen TE et al. (2008) Degradation of histone mRNA requires oligouridylation followed by decapping and simultaneous degradation of the mRNA both 5' to 3' and 3' to 5'. Genes Dev. PMID 18172165
- Cuchet D et al. (2011) PML isoforms I and II participate in PML-dependent restriction of HSV-1 replication. J Cell Sci. PMID 21172801
- Pichierri P et al. (2004) The DNA crosslink-induced S-phase checkpoint depends on ATR-CHK1 and ATR-NBS1-FANCD2 pathways. EMBO J. PMID 14988723
- Post SM et al. (2003) The human checkpoint Rad protein Rad17 is chromatin-associated throughout the cell cycle, localizes to DNA replication sites, and interacts with DNA polymerase epsilon. Nucleic Acids Res. PMID 14500819
- Kellermayer R (2006) The versatile RECQL4. Genet Med. PMID 16617241
- Lane HA et al. (1996) Antibody microinjection reveals an essential role for human polo-like kinase 1 (Plk1) in the functional maturation of mitotic centrosomes. J Cell Biol. PMID 8991084
- Otsuki T et al. (2001) Fanconi anemia protein, FANCA, associates with BRG1, a component of the human SWI/SNFcomplex. Hum Mol Genet. PMID 11726552
- Chung U et al. (1996) The interaction between Ku antigen and REF1 protein mediates negative gene regulation by extracellular calcium. J Biol Chem. PMID 8621488
- Fishel R et al. (1994) Purified human MSH2 protein binds to DNA containing mismatched nucleotides. Cancer Res. PMID 7923193
- Blackwell LJ et al. (1998) Nucleotide-promoted release of hMutSalpha from heteroduplex DNA is consistent with an ATP-dependent translocation mechanism. J Biol Chem. PMID 9822680
- Liu P et al. (2006) The Chk1-mediated S-phase checkpoint targets initiation factor Cdc45 via a Cdc25A/Cdk2-independent mechanism. J Biol Chem. PMID 16912045
- Kaygun H et al. (2005) Regulated degradation of replication-dependent histone mRNAs requires both ATR and Upf1. Nat Struct Mol Biol. PMID 16086026
- Myers JS et al. (2007) Cyclin-dependent kinase 2 dependent phosphorylation of ATRIP regulates the G2-M checkpoint response to DNA damage. Cancer Res. PMID 17638878
- Phelan ML et al. (1999) Reconstitution of a core chromatin remodeling complex from SWI/SNF subunits. Mol Cell. PMID 10078207
- Sun X et al. (2002) Functional alterations of human exonuclease 1 mutants identified in atypical hereditary nonpolyposis colorectal cancer syndrome. Cancer Res. PMID 12414623
- Terret ME et al. (2009) Cohesin acetylation speeds the replication fork. Nature. PMID 19907496
- Liu S et al. (2011) RING finger and WD repeat domain 3 (RFWD3) associates with replication protein A (RPA) and facilitates RPA-mediated DNA damage response. J Biol Chem. PMID 21558276
- Kumar PP et al. (2007) Functional interaction between PML and SATB1 regulates chromatin-loop architecture and transcription of the MHC class I locus. Nat Cell Biol. PMID 17173041
- Brown NR et al. (2007) Cyclin B and cyclin A confer different substrate recognition properties on CDK2. Cell Cycle. PMID 17495531
- Doil C et al. (2009) RNF168 binds and amplifies ubiquitin conjugates on damaged chromosomes to allow accumulation of repair proteins. Cell. PMID 19203579
- Hanai R et al. (1996) Human TOP3: a single-copy gene encoding DNA topoisomerase III. Proc Natl Acad Sci U S A. PMID 8622991
- Lieberman HB (2006) Rad9, an evolutionarily conserved gene with multiple functions for preserving genomic integrity. J Cell Biochem. PMID 16365875
- Kaidi A et al. (2010) Human SIRT6 promotes DNA end resection through CtIP deacetylation. Science. PMID 20829486
- Gerlitz G (2010) HMGNs, DNA repair and cancer. Biochim Biophys Acta. PMID 20004154
- Zhong H et al. (2005) Rad50 depletion impacts upon ATR-dependent DNA damage responses. Hum Mol Genet. PMID 16087684
- Hang H et al. (2000) Physical interactions among human checkpoint control proteins HUS1p, RAD1p, and RAD9p, and implications for the regulation of cell cycle progression. Genomics. PMID 10777662
- Allalunis-Turner J et al. (1997) Intact G2-phase checkpoint in cells of a human cell line lacking DNA-dependent protein kinase activity. Radiat Res. PMID 9052673
- Luo H et al. (2008) Regulation of intra-S phase checkpoint by ionizing radiation (IR)-dependent and IR-independent phosphorylation of SMC3. J Biol Chem. PMID 18442975
- Warmerdam DO et al. (2010) Dealing with DNA damage: relationships between checkpoint and repair pathways. Mutat Res. PMID 20006736
- Morgan MA et al. (2015) Molecular Pathways: Overcoming Radiation Resistance by Targeting DNA Damage Response Pathways. Clin Cancer Res. PMID 26133775
- Seki M et al. (1994) Purification of two DNA-dependent adenosinetriphosphatases having DNA helicase activity from HeLa cells and comparison of the properties of the two enzymes. J Biochem. PMID 8056767
- Castro E et al. (2012) The role of BRCA1 and BRCA2 in prostate cancer. Asian J Androl. PMID 22522501
- Harris N et al. (1986) Molecular basis for heterogeneity of the human p53 protein. Mol Cell Biol. PMID 3025664
- Garcia-Higuera I et al. (2001) Interaction of the Fanconi anemia proteins and BRCA1 in a common pathway. Mol Cell. PMID 11239454
- Zakut-Houri R et al. (1985) Human p53 cellular tumor antigen: cDNA sequence and expression in COS cells. EMBO J. PMID 4006916
- LeMotte PK et al. (1984) DNA damage induced in human diploid cells by decay of incorporated radionuclides. Cancer Res. PMID 6704953
- Okuda M et al. (2000) Nucleophosmin/B23 is a target of CDK2/cyclin E in centrosome duplication. Cell. PMID 11051553
- Ishiai M et al. (2008) FANCI phosphorylation functions as a molecular switch to turn on the Fanconi anemia pathway. Nat Struct Mol Biol. PMID 18931676
- Dzantiev L et al. (2004) A defined human system that supports bidirectional mismatch-provoked excision. Mol Cell. PMID 15225546
- Robins P et al. (1994) Structural and functional homology between mammalian DNase IV and the 5'-nuclease domain of Escherichia coli DNA polymerase I. J Biol Chem. PMID 7961795
- Paull TT et al. (1998) The 3' to 5' exonuclease activity of Mre 11 facilitates repair of DNA double-strand breaks. Mol Cell. PMID 9651580
- Sleeth KM et al. (2007) RPA mediates recombination repair during replication stress and is displaced from DNA by checkpoint signalling in human cells. J Mol Biol. PMID 17765923
- Park JY et al. (2008) Identification of a novel human Rad51 variant that promotes DNA strand exchange. Nucleic Acids Res. PMID 18417535
- Matsumoto Y et al. (1998) Catalytic center of DNA polymerase beta for excision of deoxyribose phosphate groups. Biochemistry. PMID 9572863
- Montes de Oca R et al. (2005) Regulated interaction of the Fanconi anemia protein, FANCD2, with chromatin. Blood. PMID 15454491